Pathway: Nicotinate and nicotinamide metabolism - Phototrophicus methaneseepsis
KEGG pathway pmet00760
Organism: Phototrophicus methaneseepsis (Prokaryotes > Bacteria > Chloroflexota > Phototrophicus)
The steps and any description are KEGG's general ones. This genome's genes are matched to them by orthology.
Class: Metabolism > Metabolism of cofactors and vitamins

## Reactions
Nicotinate D-ribonucleotide <=> Deamino-NAD+. ATP + Nicotinate D-ribonucleotide <=> Diphosphate + Deamino-NAD+ (R03005, EC 2.7.7.18). Catalysed by nicotinate-nucleotide adenylyltransferase: nadD (G4Y79_17395).
Deamino-NAD+ => NAD+. ATP + Deamino-NAD+ + Ammonia <=> AMP + Diphosphate + NAD+ (R00189, EC 6.3.1.5). Catalysed by NAD+ synthase: G4Y79_22780.
Nicotinate D-ribonucleotide <=> Nicotinate. Nicotinate D-ribonucleotide + Diphosphate + ADP + Orthophosphate <=> Nicotinate + 5-Phospho-alpha-D-ribose 1-diphosphate + ATP + H2O + H+ (R01724, EC 6.3.4.21). Catalysed by nicotinate phosphoribosyltransferase: G4Y79_14335.
Nicotinate D-ribonucleotide => Nicotinate D-ribonucleoside. Nicotinate D-ribonucleotide + H2O <=> Nicotinate D-ribonucleoside + Orthophosphate (R03346, EC 3.1.3.5). Catalysed by 5'/3'-nucleotidase: surE (G4Y79_03515), surE (G4Y79_23825).
Nicotinate D-ribonucleoside <=> Nicotinate. Nicotinate D-ribonucleoside + Orthophosphate <=> Nicotinate + alpha-D-Ribose 1-phosphate + H+ (R02295, EC 2.4.2.1). Catalysed by purine-nucleoside phosphorylase: G4Y79_17540.
Nicotinamide D-ribonucleotide <=> NAD+. ATP + Nicotinamide D-ribonucleotide <=> Diphosphate + NAD+ (R00137, EC 2.7.7.18). Catalysed by nicotinate-nucleotide adenylyltransferase: nadD.
NAD+ => NADP+. ATP + NAD+ <=> ADP + NADP+ (R00104, EC 2.7.1.23). Catalysed by NAD+ kinase: G4Y79_04130.
NAD+ => Nicotinamide. NAD+ + Histone N6-acetyl-L-lysine + H2O <=> Nicotinamide + Histone-L-lysine + O-Acetyl-ADP-ribose + H+ (R10633, EC 2.3.1.286). Catalysed by NAD-dependent protein deacetylase/lipoamidase: G4Y79_10900, G4Y79_14800.
NAD+ => Nicotinamide. NAD+ + Protein N6-acetyl-L-lysine + H2O <=> Nicotinamide + Protein lysine + O-Acetyl-ADP-ribose + H+ (R10634, EC 2.3.1.286). Catalysed by NAD-dependent protein deacetylase/lipoamidase: G4Y79_10900, G4Y79_14800.
Nicotinamide D-ribonucleotide => Nicotinate D-ribonucleotide. Nicotinamide D-ribonucleotide + H2O <=> Nicotinate D-ribonucleotide + Ammonia (R02322, EC 3.5.1.42). Catalysed by nicotinamide-nucleotide amidase: G4Y79_23280.
Nicotinamide D-ribonucleotide => Nicotinamide-beta-riboside. Nicotinamide D-ribonucleotide + H2O <=> Nicotinamide-beta-riboside + Orthophosphate (R02323, EC 3.1.3.5). Catalysed by 5'/3'-nucleotidase: surE.
Nicotinamide-beta-riboside <=> Nicotinamide. Nicotinamide-beta-riboside + Orthophosphate <=> Nicotinamide + alpha-D-Ribose 1-phosphate (R02294, EC 2.4.2.1). Catalysed by purine-nucleoside phosphorylase: G4Y79_17540.
